A6KID6
Organism: Rattus norvegicus (translated from human by orthology)
Identifier: A6KID6

Regulation collected from pathway and interaction resources:
1. Csnk2a1 (Casein kinase II subunit alpha) activates A6KID6 [HINT, HPRD, HPRD-phos, Kinexus, PhosphoNetworks, PhosphoPoint, PhosphoSite, SIGNOR, iPTMnet, phosphoELM; PMID 12082111, 12176973, 35271311, 16565220, 17287340, 18212344, 18452278, 18510355, 18669648, 18691976, 19007248, 19413330, 19415658, 19651622, 19691289, 20068231, 20166139, 20230923, 17081983, 20388487, 24526703, 25609639]
2. Csnk2a2 activates A6KID6 [HPRD, HPRD-phos, NetworKIN, PhosphoPoint, PhosphoSite, SIGNOR, iPTMnet, phosphoELM; PMID 12082111, 16565220, 17287340, 18212344, 18452278, 18510355, 18669648, 18691976, 19007248, 19413330, 19415658, 19651622, 19691289, 20068231, 20166139, 20230923, 17081983, 17570479]
3. Abl1 activates A6KID6 [PhosphoSite, REACH, SIGNOR, Sparser, iPTMnet; PMID 25219501, 26603102, 32683534]
4. Atr acts on A6KID6 [SPIKE; PMID 10545197, 17478428]
5. Nos1 activates (majority of sources) or inhibits A6KID6 [SIGNOR, SPIKE; PMID 19047631, 19737086]
6. Ccnd1 activates A6KID6 [SIGNOR; PMID 15713663]
7. D4A1F8 activates A6KID6 [SPIKE; PMID 19737086]
8. Hsf1 activates A6KID6 [SPIKE; PMID 19793920]
9. Mecom activates A6KID6 [InnateDB, Wang; PMID 23858473]
10. Pbk activates A6KID6 [SIGNOR; PMID 29896413]
11. Ppp2ca (Serine/threonine-protein phosphatase 2A catalytic subunit alpha isoform) inhibits A6KID6 [SIGNOR; PMID 30050113]
12. Ppp2cal1 inhibits A6KID6 [SIGNOR; PMID 30050113]
13. Sphk2 inhibits A6KID6 [SPIKE; PMID 19729656]
14. Signalling regulators without a cited paper, each activates A6KID6: Runx1 [Wang]
15. Yy1 induces transcription of A6KID6 [GEREDB, TRRUST, DoRothEA confidence D; PMID 11532945, 19139378]
16. A0A8I6AMA1 induces transcription of A6KID6 [GEREDB, TRRUST, DoRothEA confidence D; PMID 20697349]
17. A6K2T4 induces transcription of A6KID6 [TRRUST, DoRothEA confidence D; PMID 16464847]
18. Myc (Myc proto-oncogene protein) induces transcription of A6KID6 [GEREDB, JASPAR, TRRUST, DoRothEA confidence A; PMID 20697349]
19. Binding partners, no direction known: A0A8I5ZP60 [HINT, HPRD, Lit-BM-17; PMID 10644367, 20467437]; A0A8I5ZW83 [BioGRID, HINT; PMID 15561714, 19486889]; A0A8I5ZWH2 [HPRD, SPIKE; PMID 12634383, 16713569]; A0A8I6A0U8 [HINT, HPRD, SPIKE; PMID 11788710, 12711603, 17145710]; A0A8I6A3N7 [HINT, InnateDB; PMID 15701600, 33961781]; A0A8I6AXM6 [HINT, HPRD; PMID 15325272, 21258344, 23752268, 35271311]; A0A8J8XG14 [HPRD, SPIKE; PMID 15120635]; A6HJD2 [BioGRID, HPRD, SPIKE; PMID 21946536, 10220405, 16713569]; A6JNM5 [HINT, HPRD, Lit-BM-17, SPIKE; PMID 10888872, 17967891, 21670149, 23708667]; A6K2T4 [HPRD, SPIKE; PMID 16464847, 17145710]; A6K5K2 [HINT, IntAct; PMID 28947780, 35271311]; Arid4a [HPRD, SPIKE; PMID 10490602]; Bcl11b [HINT, InnateDB, IntAct, SPIKE; PMID 16091750, 17245431, 23752268, 33961781]; Cdyl [HINT, HPRD; PMID 21258344, 23752268, 35271311, 12947414]; Chd4 [HINT, SPIKE; PMID 21258344, 23752268, 28977666, 35271311, 10545197]; Cir1 [CancerCellMap, Cui2007, HPRD, NetPath, SPIKE, Wang; PMID 9874765]; Ctbp1 [HINT, HPRD, SPIKE, Wang; PMID 17967884, 28947780, 31041561, 35271311, 10766745, 11022042, 16713569]; Daxx [HINT, HPRD, Lit-BM-17, MPPI, SPIKE; PMID 10669754, 12140263, 17145710]; Eed [HINT, HPRD, InnateDB, Lit-BM-17, SPIKE; PMID 10581039, 11124122, 24457600, 17145710]; F1M7H3 [HPRD, SPIKE; PMID 15775975]; Gfi1 [SPIKE; PMID 12874834]; Hdac1 [Cui2007, HINT, HPRD, IntAct, Lit-BM-17, NetPath, SPIKE, Wang; PMID 11739383, 17956988, 19703393, 21258344, 22416134, 23752268, 26496610, 33961781, 35271311, 9150135, 11287668, 15451426, 9520398, 25241761, 10444591, 10581039, 11102443, 11466315, 11564889, 11777905, 11919195, 12032298, 12920132, 15297431, 15987735, 17894944, 18059533, 19041848, 19182791, 20388487, 21670149, 9790534, 9804427, 9885572, 16713569]; Hdac10 [HPRD, SPIKE; PMID 11739383, 17145710]; Mbd2 [HINT, HPRD; PMID 10444591, 21258344, 23752268, 25753662, 35271311, 10471499]; Mbd3 [HINT, Lit-BM-17; PMID 21258344, 23752268, 25123934, 35271311, 17827154, 19041848, 20388487]; Mbd3l2 [HINT, InnateDB; PMID 15701600, 33961781]; Mbd3l3 [HINT, InnateDB; PMID 15701600, 33961781]; Mef2d [Cui2007, Wang]; Morf4l1 [HINT, InnateDB; PMID 14966270, 37137925]; Mta1 [BioGRID, HINT, HPRD, InnateDB, IntAct; PMID 17671180, 20651739, 11146623, 12431981, 18451879, 21258344, 23752268, 26028330, 35271311]
20. Binding partners, no direction known: Mxd1 [BioGRID, HPRD; PMID 11101889, 9150134]; Ncor2 [Cui2007, Wang]; Nwd1 [HINT, SPIKE, Wang; PMID 16464847, 21258344, 37137925, 17145710]; Pa2g4 [HPRD, SPIKE; PMID 12682367, 17145710]; Ppard [HPRD, Lit-BM-17; PMID 11867749, 25241761]; Ptma [HPRD, SPIKE; PMID 12634383, 16713569]; Rb1 [ELM, HINT, SPIKE, Wang; PMID 10496602, 9468139, 10228159, 11593423]; Rbbp4 [HINT, HPRD, SPIKE, Wang; PMID 21258344, 33961781, 35271311, 11302704, 12091390, 12943729, 15451426, 16713569]; Rbbp7 [HINT, HPRD, Wang; PMID 21258344, 33961781, 35271311, 15451426]; Rcor1 [HINT, HPRD, SPIKE; PMID 11516394, 12192000, 21258344, 23752268, 33961781, 35271311, 11171972, 17145710]; Rela [BioGRID, CancerCellMap, HPRD, Lit-BM-17, NetPath, Wang; PMID 11395507, 11564889, 12138131, 12419806, 17827154, 20065107, 20388487, 25241761]; Sap30 [HINT, HPRD, SPIKE, Wang; PMID 21258344, 26496610, 33961781, 35271311, 15451426, 16713569]; Sin3a [BioGRID, Cui2007, HINT, HPRD, IntAct, SPIKE, Wang; PMID 14749338, 16254079, 21258344, 23752268, 25314079, 35271311, 15451426, 9150134]; Smarce1 [HINT, SPIKE; PMID 12192000, 35271311, 17145710]; Sp1 [HPRD, SPIKE, Wang; PMID 12151407, 16713569]; Sp3 [HPRD, Wang; PMID 12151407]; Spen [HPRD, SPIKE; PMID 11331609, 16713569]